EuGene.0400010070 targets
Ostreococcus sp, PlantRegMap

Method: promoter scan with the factor's binding motif, no further support

Genes with the motif in their promoter (303):
gw1.5.1138.1, e_gw1.5.680.1, EuGene.0300010002, e_gw1.6.697.1, e_gw1.3.360.1, EuGene.0600010588, fgenesh1_pm.chr_6_#_453, EuGene.0600010268, EuGene.1300010040, e_gw1.10.496.1, fgenesh1_kg.chr_9_#_10_#_CBPU_CBPX_CBPY_1251_1, e_gw1.6.1211.1, EuGene.1900010012, e_gw1.3.356.1, gw1.8.393.1, gw1.17.381.1, EuGene.1400010122, fgenesh1_kg.chr_17_#_31_#_CBPU_CBPX_CBPY_1236_1, EuGene.1700010193, e_gw1.14.574.1, EuGene.1700010217, EuGene.1300010042, fgenesh1_pm.chr_4_#_274, fgenesh1_pm.chr_9_#_84, EuGene.1700010323,
fgenesh1_pg.chr_10_#_141, EuGene.1400010121, e_gw1.2.533.1, fgenesh1_pg.chr_17_#_208, fgenesh1_pm.chr_16_#_115, EuGene.1700010256, e_gw1.2.832.1, e_gw1.11.899.1, fgenesh1_kg.chr_2_#_102_#_CBPU_CBPX_CBPY_1784_0_CBPU543.b1, e_gw1.5.176.1, fgenesh1_kg.chr_2_#_90_#_CBPU_CBPX_CBPY_1447_1, fgenesh1_pg.chr_17_#_162, fgenesh1_pg.chr_17_#_169, e_gw1.8.838.1, gw1.10.240.1, e_gw1.1.1123.1, e_gw1.17.556.1, EuGene.1100010009, EuGene.1600010231, fgenesh1_pm.chr_2_#_160, e_gw1.2.846.1, EuGene.0600010045, fgenesh1_pm.chr_4_#_357, EuGene.0200010168, e_gw1.4.904.1,
fgenesh1_pm.chr_17_#_127, EuGene.0500010403, fgenesh1_pm.chr_4_#_6, fgenesh1_pg.chr_2_#_145, EuGene.1100010081, EuGene.1700010228, EuGene.1900010001, e_gw1.14.405.1, EuGene.0200010456, gw1.7.619.1, EuGene.0200010215, EuGene.1000010125, e_gw1.15.165.1, e_gw1.2.571.1, e_gw1.20.601.1, fgenesh1_pm.chr_2_#_168, e_gw1.4.835.1, e_gw1.17.373.1, gw1.2.559.1, fgenesh1_pg.chr_6_#_434, EuGene.0700010082, fgenesh1_pm.chr_13_#_58, fgenesh1_pg.chr_5_#_251, EuGene.1700010232, fgenesh1_pm.chr_5_#_80,
EuGene.1700010302, fgenesh1_kg.chr_2_#_51_#_CBPU_CBPX_CBPY_4_0_CBPX459.b1, EuGene.1900010013, EuGene.1000010213, fgenesh1_pm.chr_5_#_211, e_gw1.2.616.1, gw1.20.630.1, e_gw1.6.1335.1, fgenesh1_pg.chr_7_#_31, fgenesh1_pm.chr_1_#_72, e_gw1.9.1374.1, EuGene.0700010141, fgenesh1_pm.chr_6_#_341, e_gw1.6.580.1, EuGene.0400010049, fgenesh1_pg.chr_4_#_58, gw1.5.492.1, fgenesh1_pm.chr_9_#_97, fgenesh1_pm.chr_14_#_148, e_gw1.6.995.1, fgenesh1_pg.chr_6_#_198, fgenesh1_pm.chr_14_#_191, fgenesh1_pm.chr_4_#_251, fgenesh1_pm.chr_20_#_208, gw1.6.1488.1,
EuGene.1700010218, gw1.19.208.1, fgenesh1_pm.chr_9_#_459, fgenesh1_kg.chr_19_#_4_#_CBPU_CBPX_CBPY_775_1, e_gw1.2.417.1, EuGene.1700010308, EuGene.1200010014, EuGene.1700010291, e_gw1.2.200.1, EuGene.0200010213, fgenesh1_pg.chr_10_#_127, e_gw1.12.640.1, fgenesh1_pg.chr_2_#_107, e_gw1.5.1087.1, e_gw1.5.270.1, fgenesh1_pm.chr_6_#_325, fgenesh1_pm.chr_12_#_162, EuGene.1600010004, fgenesh1_pm.chr_7_#_60, e_gw1.19.39.1, e_gw1.16.72.1, EuGene.0700010238, e_gw1.5.75.1, e_gw1.13.241.1, EuGene.1000010189,
fgenesh1_pm.chr_9_#_441, fgenesh1_pm.chr_11_#_79, e_gw1.14.119.1, fgenesh1_pm.chr_11_#_248, e_gw1.9.1008.1, fgenesh1_pm.chr_3_#_50, e_gw1.4.1144.1, gw1.8.497.1, gw1.12.691.1, e_gw1.1.1084.1, e_gw1.12.727.1, gw1.2.659.1, EuGene.1100010162, e_gw1.2.198.1, gw1.11.916.1, e_gw1.10.501.1, fgenesh1_pg.chr_10_#_136, gw1.19.192.1, e_gw1.14.174.1, e_gw1.11.809.1, EuGene.1900010003, e_gw1.11.770.1, gw1.6.1691.1, EuGene.1000010188, EuGene.0200010257,
gw1.14.156.1, fgenesh1_pg.chr_3_#_115, fgenesh1_pm.chr_2_#_121, fgenesh1_pm.chr_13_#_2, e_gw1.2.817.1, e_gw1.6.1578.1, EuGene.0400010212, e_gw1.17.375.1, gw1.20.595.1, e_gw1.17.620.1, fgenesh1_pm.chr_17_#_157, fgenesh1_pm.chr_4_#_252, fgenesh1_pm.chr_5_#_328, fgenesh1_pm.chr_9_#_83, gw1.8.247.1, fgenesh1_pg.chr_2_#_146, e_gw1.2.309.1, fgenesh1_pm.chr_4_#_25, e_gw1.17.589.1, e_gw1.4.726.1, gw1.10.280.1, EuGene.1700010299, e_gw1.2.1016.1, e_gw1.2.43.1, e_gw1.16.252.1,
gw1.6.1665.1, EuGene.0800010302, fgenesh1_pg.chr_17_#_194, e_gw1.10.381.1, e_gw1.1.1512.1, fgenesh1_pm.chr_9_#_181, e_gw1.19.137.1, e_gw1.6.183.1, e_gw1.2.685.1, fgenesh1_pm.chr_7_#_203, EuGene.1000010233, e_gw1.19.174.1, e_gw1.9.1123.1, e_gw1.8.872.1, gw1.2.1102.1, EuGene.1100010445, e_gw1.19.12.1, EuGene.0700010432, fgenesh1_pm.chr_10_#_31, e_gw1.16.238.1, EuGene.0200010235, fgenesh1_pm.chr_6_#_229, EuGene.0400010532, fgenesh1_pg.chr_2_#_105, fgenesh1_pg.chr_16_#_3,
fgenesh1_pm.chr_11_#_56, fgenesh1_pm.chr_11_#_194, fgenesh1_kg.chr_12_#_27_#_CBPU_CBPX_CBPY_1211_2, fgenesh1_kg.chr_2_#_95_#_CBPU_CBPX_CBPY_28_2, gw1.4.1056.1, EuGene.1000010217, e_gw1.17.409.1, fgenesh1_pm.chr_14_#_100, EuGene.0800010209, EuGene.0900010059, e_gw1.2.835.1, EuGene.1700010307, fgenesh1_pm.chr_9_#_442, EuGene.0700010083, gw1.17.621.1, fgenesh1_pm.chr_3_#_108, fgenesh1_pg.chr_17_#_163, e_gw1.16.100.1, e_gw1.2.1066.1, EuGene.0400010323, EuGene.1700010222, e_gw1.12.821.1, EuGene.0200010212, fgenesh1_pm.chr_6_#_520, e_gw1.1.779.1,
EuGene.1000010187, fgenesh1_pm.chr_4_#_330, e_gw1.2.1031.1, fgenesh1_pg.chr_16_#_42, gw1.4.1188.1, gw1.6.1689.1, fgenesh1_pg.chr_13_#_209, EuGene.1000010254, EuGene.0600010234, e_gw1.3.195.1, gw1.6.629.1, e_gw1.5.2.1, fgenesh1_pg.chr_5_#_242, EuGene.1500010018, EuGene.0700010248, fgenesh1_pg.chr_16_#_117, e_gw1.11.811.1, e_gw1.5.556.1, e_gw1.20.626.1, gw1.17.402.1, EuGene.0300010303, EuGene.0200010175, gw1.9.1180.1, fgenesh1_pm.chr_13_#_246, gw1.5.1059.1,
EuGene.1000010212, fgenesh1_pm.chr_17_#_121, EuGene.0500010335, EuGene.0300010144, e_gw1.11.652.1, fgenesh1_pm.chr_17_#_185, EuGene.1700010011, fgenesh1_pm.chr_6_#_427, fgenesh1_pg.chr_17_#_224, fgenesh1_pg.chr_4_#_2, EuGene.0200010311, EuGene.0900010030, fgenesh1_pm.chr_14_#_153, e_gw1.4.234.1, e_gw1.17.177.1, fgenesh1_pm.chr_14_#_200, fgenesh1_pg.chr_17_#_200, EuGene.0600010046, e_gw1.17.267.1, e_gw1.1.55.1, EuGene.1100010252, fgenesh1_pg.chr_1_#_69, EuGene.0300010241, e_gw1.10.498.1, e_gw1.4.854.1,
EuGene.0100010165, fgenesh1_pm.chr_17_#_159, e_gw1.2.86.1, fgenesh1_pm.chr_5_#_30, e_gw1.17.590.1, e_gw1.6.1533.1, e_gw1.12.519.1, gw1.18.59.1, EuGene.0200010306, e_gw1.2.881.1, EuGene.0600010134, e_gw1.15.36.1, e_gw1.14.390.1, e_gw1.4.229.1, EuGene.0200010329, EuGene.1300010041, e_gw1.3.176.1, e_gw1.9.947.1, e_gw1.2.674.1, EuGene.0700010408, e_gw1.6.920.1, e_gw1.17.411.1, EuGene.1000010218, e_gw1.12.848.1, EuGene.1000010224,
fgenesh1_pm.chr_9_#_297, gw1.4.1100.1, e_gw1.11.568.1
